A KEGG organism pathway
Organism: Shewanella spartinae (Prokaryotes > Bacteria > other Gammaproteobacteria > Shewanella)
Genes are placed on KEGG's reference pathway by orthology. The organism may not use every step.

[Reaction sequence 1]
1) D-Erythrose 4-phosphate <=> 4-Phospho-D-erythronate. D-Erythrose 4-phosphate + NAD+ + H2O <=> 4-Phospho-D-erythronate + NADH + H+ (R01825, EC 1.2.1.72). Catalysed by D-erythrose 4-phosphate dehydrogenase: epd (K0I31_03835).
2) 4-Phospho-D-erythronate <=> 2-Oxo-3-hydroxy-4-phosphobutanoate. 4-Phospho-D-erythronate + NAD+ <=> 2-Oxo-3-hydroxy-4-phosphobutanoate + NADH + H+ (R04210, EC 1.1.1.290). Catalysed by erythronate-4-phosphate dehydrogenase: K0I31_12045.
3) 2-Oxo-3-hydroxy-4-phosphobutanoate <=> O-Phospho-4-hydroxy-L-threonine. O-Phospho-4-hydroxy-L-threonine + 2-Oxoglutarate <=> 2-Oxo-3-hydroxy-4-phosphobutanoate + L-Glutamate (R05085, EC 2.6.1.52). Catalysed by phosphoserine aminotransferase: serC (K0I31_10070).
4) O-Phospho-4-hydroxy-L-threonine => 2-Amino-3-oxo-4-phosphonooxybutyrate. O-Phospho-4-hydroxy-L-threonine + NAD+ <=> 2-Amino-3-oxo-4-phosphonooxybutyrate + NADH + H+ (R05681, EC 1.1.1.262). Catalysed by 4-hydroxythreonine-4-phosphate dehydrogenase: pdxA (K0I31_04470).
5) 2-Amino-3-oxo-4-phosphonooxybutyrate => 3-Amino-2-oxopropyl phosphate. 2-Amino-3-oxo-4-phosphonooxybutyrate <=> 3-Amino-2-oxopropyl phosphate + CO2 (R07406, EC 1.1.1.262). Catalysed by 4-hydroxythreonine-4-phosphate dehydrogenase: pdxA.
6) 3-Amino-2-oxopropyl phosphate => Pyridoxine phosphate. 3-Amino-2-oxopropyl phosphate + 1-Deoxy-D-xylulose 5-phosphate <=> Pyridoxine phosphate + Orthophosphate + 2 H2O (R05838, EC 2.6.99.2). Catalysed by pyridoxine 5-phosphate synthase: pdxJ (K0I31_05330).
7) Pyridoxine phosphate => Pyridoxal phosphate. Pyridoxine phosphate + Oxygen <=> Hydrogen peroxide + Pyridoxal phosphate (R00278, EC 1.4.3.5). Catalysed by pyridoxamine 5'-phosphate oxidase: pdxH (K0I31_08415).

[Further reactions]
* O-Phospho-4-hydroxy-L-threonine => 4-Hydroxy-L-threonine. O-Phospho-4-hydroxy-L-threonine + H2O <=> 4-Hydroxy-L-threonine + Orthophosphate (R05086, EC 4.2.3.1). Catalysed by threonine synthase: thrC (K0I31_05450).
* Pyridoxine <=> Pyridoxal. Pyridoxine + Oxygen <=> Pyridoxal + Hydrogen peroxide (R01711, EC 1.4.3.5). Catalysed by pyridoxamine 5'-phosphate oxidase: pdxH.
* Pyridoxamine phosphate => Pyridoxal phosphate. Pyridoxamine phosphate + H2O + Oxygen <=> Pyridoxal phosphate + Ammonia + Hydrogen peroxide (R00277, EC 1.4.3.5). Catalysed by pyridoxamine 5'-phosphate oxidase: pdxH.
* Pyridoxamine <=> Pyridoxal. Pyridoxamine + H2O + Oxygen <=> Pyridoxal + Ammonia + Hydrogen peroxide (R01710, EC 1.4.3.5). Catalysed by pyridoxamine 5'-phosphate oxidase: pdxH.

Name of this pathway: Vitamin B6 metabolism - Shewanella spartinae
KEGG pathway sspa00750
Class: Metabolism > Metabolism of cofactors and vitamins

[Modules complete in this genome]
* Pyridoxal phosphate biosynthesis, erythrose-4P => pyridoxal-P (M00124)
